Pathway: Purine metabolism - Novilysobacter ciconiae
KEGG pathway lcic00230
Organism: Novilysobacter ciconiae (Prokaryotes > Bacteria > other Gammaproteobacteria > Novilysobacter)
Genes are placed on KEGG's reference pathway by orthology. The organism may not use every step.
Only part of this genome's gene assignments is listed here.
Class: Metabolism > Nucleotide metabolism

## De novo purine biosynthesis, PRPP + glutamine => IMP (module M00048, complete in this genome)
Step 1: 5-Phospho-alpha-D-ribose 1-diphosphate + L-Glutamine => 5-Phosphoribosylamine. 5-Phosphoribosylamine + Diphosphate + L-Glutamate <=> L-Glutamine + 5-Phospho-alpha-D-ribose 1-diphosphate + H2O (R01072, EC 2.4.2.14). Catalysed by amidophosphoribosyltransferase: purF (INQ41_02730).
Step 2: 5-Phosphoribosylamine => 5'-Phosphoribosylglycinamide. ATP + 5-Phosphoribosylamine + Glycine <=> ADP + Orthophosphate + 5'-Phosphoribosylglycinamide (R04144, EC 6.3.4.13). Catalysed by phosphoribosylamine---glycine ligase: purD (INQ41_01810).
Step 3: 5'-Phosphoribosylglycinamide => 5'-Phosphoribosyl-N-formylglycinamide. 10-Formyltetrahydrofolate + 5'-Phosphoribosylglycinamide <=> Tetrahydrofolate + 5'-Phosphoribosyl-N-formylglycinamide (R04325, EC 2.1.2.2). Catalysed by phosphoribosylglycinamide formyltransferase 1: INQ41_04250. Alternatively: Formate + ATP + 5'-Phosphoribosylglycinamide <=> ADP + Orthophosphate + 5'-Phosphoribosyl-N-formylglycinamide (R06974, EC 6.3.1.21). Catalysed by phosphoribosylglycinamide formyltransferase 2: purT (INQ41_10130).
Step 4: 5'-Phosphoribosyl-N-formylglycinamide => 2-(Formamido)-N1-(5'-phosphoribosyl)acetamidine. ATP + 5'-Phosphoribosyl-N-formylglycinamide + L-Glutamine + H2O <=> ADP + Orthophosphate + 2-(Formamido)-N1-(5'-phosphoribosyl)acetamidine + L-Glutamate (R04463, EC 6.3.5.3). Catalysed by phosphoribosylformylglycinamidine synthase: purL (INQ41_02155).
Step 5: 2-(Formamido)-N1-(5'-phosphoribosyl)acetamidine => Aminoimidazole ribotide. ATP + 2-(Formamido)-N1-(5'-phosphoribosyl)acetamidine <=> ADP + Orthophosphate + Aminoimidazole ribotide (R04208, EC 6.3.3.1). Catalysed by phosphoribosylformylglycinamidine cyclo-ligase: INQ41_04255.
Step 6: Aminoimidazole ribotide => 5-Carboxyamino-1-(5-phospho-D-ribosyl)imidazole. ATP + Aminoimidazole ribotide + HCO3- <=> ADP + Orthophosphate + 5-Carboxyamino-1-(5-phospho-D-ribosyl)imidazole (R07404, EC 6.3.4.18). Catalysed by 5-(carboxyamino)imidazole ribonucleotide synthase: INQ41_04545.
Step 7: 5-Carboxyamino-1-(5-phospho-D-ribosyl)imidazole <=> 1-(5-Phospho-D-ribosyl)-5-amino-4-imidazolecarboxylate (R07405, EC 5.4.99.18). Catalysed by 5-(carboxyamino)imidazole ribonucleotide mutase: purE (INQ41_04540).
Step 8: 1-(5-Phospho-D-ribosyl)-5-amino-4-imidazolecarboxylate <=> 1-(5'-Phosphoribosyl)-5-amino-4-(N-succinocarboxamide)-imidazole. ATP + 1-(5-Phospho-D-ribosyl)-5-amino-4-imidazolecarboxylate + L-Aspartate <=> ADP + Orthophosphate + 1-(5'-Phosphoribosyl)-5-amino-4-(N-succinocarboxamide)-imidazole (R04591, EC 6.3.2.6). Catalysed by phosphoribosylaminoimidazole-succinocarboxamide synthase: INQ41_01715.
Step 9: 1-(5'-Phosphoribosyl)-5-amino-4-(N-succinocarboxamide)-imidazole <=> 1-(5'-Phosphoribosyl)-5-amino-4-imidazolecarboxamide. 1-(5'-Phosphoribosyl)-5-amino-4-(N-succinocarboxamide)-imidazole <=> Fumarate + 1-(5'-Phosphoribosyl)-5-amino-4-imidazolecarboxamide (R04559, EC 4.3.2.2). Catalysed by adenylosuccinate lyase: purB (INQ41_07970).
Step 10: 1-(5'-Phosphoribosyl)-5-amino-4-imidazolecarboxamide => 1-(5'-Phosphoribosyl)-5-formamido-4-imidazolecarboxamide. 10-Formyltetrahydrofolate + 1-(5'-Phosphoribosyl)-5-amino-4-imidazolecarboxamide <=> Tetrahydrofolate + 1-(5'-Phosphoribosyl)-5-formamido-4-imidazolecarboxamide (R04560, EC 2.1.2.3). Catalysed by phosphoribosylaminoimidazolecarboxamide formyltransferase / IMP cyclohydrolase: purH (INQ41_01840).
Step 11: 1-(5'-Phosphoribosyl)-5-formamido-4-imidazolecarboxamide <=> IMP. IMP + H2O <=> 1-(5'-Phosphoribosyl)-5-formamido-4-imidazolecarboxamide (R01127, EC 3.5.4.10). Catalysed by phosphoribosylaminoimidazolecarboxamide formyltransferase / IMP cyclohydrolase: purH.

## Guanine ribonucleotide biosynthesis, IMP => GDP,GTP (module M00050, complete in this genome)
Step 1: IMP => Xanthosine 5'-phosphate. IMP + NAD+ + H2O <=> Xanthosine 5'-phosphate + NADH + H+ (R01130, EC 1.1.1.205). Catalysed by IMP dehydrogenase: guaB (INQ41_07290).
Step 2: Xanthosine 5'-phosphate => GMP. ATP + Xanthosine 5'-phosphate + Ammonia <=> AMP + Diphosphate + GMP (R01230, EC 6.3.5.2). Catalysed by GMP synthase (glutamine-hydrolysing): guaA (INQ41_07285), INQ41_12430. Alternatively: ATP + Xanthosine 5'-phosphate + L-Glutamine + H2O <=> AMP + Diphosphate + GMP + L-Glutamate (R01231, EC 6.3.5.2). Catalysed by GMP synthase (glutamine-hydrolysing): guaA, INQ41_12430.
Step 3: GMP <=> GDP. ATP + GMP <=> ADP + GDP (R00332, EC 2.7.4.8). Catalysed by guanylate kinase: gmk (INQ41_03090).
Step 4: GDP <=> GTP. ATP + GDP <=> ADP + GTP (R00330, EC 2.7.4.6). Catalysed by nucleoside-diphosphate kinase: ndk (INQ41_06495).

## Adenine ribonucleotide biosynthesis, IMP => ADP,ATP (module M00049, complete in this genome)
Step 1: IMP => N6-(1,2-Dicarboxyethyl)-AMP. GTP + IMP + L-Aspartate <=> GDP + Orthophosphate + N6-(1,2-Dicarboxyethyl)-AMP (R01135, EC 6.3.4.4). Catalysed by adenylosuccinate synthase: INQ41_04070.
Step 2: N6-(1,2-Dicarboxyethyl)-AMP => AMP. N6-(1,2-Dicarboxyethyl)-AMP <=> Fumarate + AMP (R01083, EC 4.3.2.2). Catalysed by adenylosuccinate lyase: purB.
Step 3: AMP <=> ADP. ATP + AMP <=> 2 ADP (R00127, EC 2.7.4.3). Catalysed by adenylate kinase: INQ41_02925.
Step 4: ADP <=> ATP. ATP + NDP <=> ADP + Nucleoside triphosphate (R00331, EC 2.7.4.6). Catalysed by nucleoside-diphosphate kinase: ndk.

## Deoxyribonucleotide biosynthesis, ADP/GDP/CDP/UDP => dATP/dGTP/dCTP/dUTP (module M00053, complete in this genome)
Step 1: ADP => dADP. dADP + Thioredoxin disulfide + H2O <=> Thioredoxin + ADP (R02017, EC 1.17.4.1). Catalysed by ribonucleoside-diphosphate reductase alpha chain: INQ41_03280, INQ41_11940; ribonucleoside-diphosphate reductase beta chain: INQ41_03275.
Step 2: dADP <=> dATP. ATP + dADP <=> ADP + dATP (R01137, EC 2.7.4.6). Catalysed by nucleoside-diphosphate kinase: ndk.
Step 3: New starting compound: GDP => dGDP. dGDP + Thioredoxin disulfide + H2O <=> GDP + Thioredoxin (R02019, EC 1.17.4.1). Catalysed by ribonucleoside-diphosphate reductase alpha chain: INQ41_03280, INQ41_11940; ribonucleoside-diphosphate reductase beta chain: INQ41_03275.
Step 4: dGDP <=> dGTP. ATP + dGDP <=> ADP + dGTP (R01857, EC 2.7.4.6). Catalysed by nucleoside-diphosphate kinase: ndk.
Step 5: New starting compound: CDP => dCDP. dCDP + Thioredoxin disulfide + H2O <=> Thioredoxin + CDP (R02024, EC 1.17.4.1). Catalysed by ribonucleoside-diphosphate reductase alpha chain: INQ41_03280, INQ41_11940; ribonucleoside-diphosphate reductase beta chain: INQ41_03275.
Step 6: dCDP => dCTP. ATP + dCDP <=> ADP + dCTP (R02326, EC 2.7.4.6). Catalysed by nucleoside-diphosphate kinase: ndk.
Step 7: New starting compound: UDP => dUDP. dUDP + Thioredoxin disulfide + H2O <=> Thioredoxin + UDP (R02018, EC 1.17.4.1). Catalysed by ribonucleoside-diphosphate reductase alpha chain: INQ41_03280, INQ41_11940; ribonucleoside-diphosphate reductase beta chain: INQ41_03275.
Step 8: dUDP => dUTP. ATP + dUDP <=> ADP + dUTP (R02331, EC 2.7.4.6). Catalysed by nucleoside-diphosphate kinase: ndk.

## Adenine ribonucleotide degradation, AMP => Urate (module M00958, partly present)
Step 1: AMP => IMP. Reaction R00181.
Step 2: IMP => Inosine. IMP + H2O <=> Inosine + Orthophosphate (R01126, EC 3.1.3.5). Catalysed by 5'-nucleotidase: INQ41_07880; 5'/3'-nucleotidase: surE (INQ41_03995).
Step 3: From the substrate of step 1: AMP => Adenosine. AMP + H2O <=> Adenosine + Orthophosphate (R00183, EC 3.1.3.5). Catalysed by 5'-nucleotidase: INQ41_07880; 5'/3'-nucleotidase: surE.
Step 4: Adenosine => Inosine. Adenosine + H2O <=> Inosine + Ammonia (R01560, EC 3.5.4.4). Catalysed by purine-nucleoside/S-methyl-5'-thioadenosine phosphorylase / adenosine deaminase: pgeF (INQ41_02070).
Step 5: Inosine <=> Hypoxanthine. Inosine + Orthophosphate <=> Hypoxanthine + alpha-D-Ribose 1-phosphate (R01863, EC 2.4.2.1). Catalysed by purine-nucleoside/S-methyl-5'-thioadenosine phosphorylase / adenosine deaminase: pgeF.
Step 6: Hypoxanthine => Xanthine. Reaction R01768 or R01769.
Step 7: Xanthine => Urate. Reaction R02103 or R02107.

## Guanine ribonucleotide degradation, GMP => Urate (module M00959, partly present)
Step 1: GMP => Guanosine. GMP + H2O <=> Guanosine + Orthophosphate (R01227, EC 3.1.3.5). Catalysed by 5'-nucleotidase: INQ41_07880; 5'/3'-nucleotidase: surE.
Step 2: Guanosine <=> Guanine. Guanosine + Orthophosphate <=> Guanine + alpha-D-Ribose 1-phosphate (R02147, EC 2.4.2.1). Catalysed by purine-nucleoside/S-methyl-5'-thioadenosine phosphorylase / adenosine deaminase: pgeF.
Step 3: Guanine => Xanthine. Reaction R01676.
Step 4: Xanthine => Urate. Reaction R02103 or R02107.

## Further reactions
* D-Ribose 5-phosphate => 5-Phospho-alpha-D-ribose 1-diphosphate. ATP + D-Ribose 5-phosphate <=> AMP + 5-Phospho-alpha-D-ribose 1-diphosphate (R01049, EC 2.7.6.1). Catalysed by ribose-phosphate pyrophosphokinase: INQ41_02380, INQ41_06760.
* AMP => Adenine. AMP + H2O <=> Adenine + D-Ribose 5-phosphate (R00182, EC 3.2.2.4). Catalysed by pyrimidine/purine-5'-nucleotide nucleosidase: INQ41_04625.
* Hypoxanthine => IMP. IMP + Diphosphate <=> Hypoxanthine + 5-Phospho-alpha-D-ribose 1-diphosphate (R01132, EC 2.4.2.8). Catalysed by hypoxanthine phosphoribosyltransferase: INQ41_09600.
* dAMP <=> dADP. ATP + dAMP <=> ADP + dADP (R01547, EC 2.7.4.3). Catalysed by adenylate kinase: INQ41_02925.
* dAMP <=> Deoxyadenosine. dAMP + H2O <=> Deoxyadenosine + Orthophosphate (R02088, EC 3.1.3.5). Catalysed by 5'-nucleotidase: INQ41_07880; 5'/3'-nucleotidase: surE.
* Adenosine <=> AMP. ATP + Adenosine <=> ADP + AMP (R00185, EC 2.7.1.20). Catalysed by adenosine kinase: INQ41_12080.
* Adenosine <=> Adenine. Adenosine + Orthophosphate <=> Adenine + alpha-D-Ribose 1-phosphate (R01561, EC 2.4.2.1). Catalysed by purine-nucleoside/S-methyl-5'-thioadenosine phosphorylase / adenosine deaminase: pgeF.
* Xanthine => Xanthosine 5'-phosphate. Xanthosine 5'-phosphate + Diphosphate <=> Xanthine + 5-Phospho-alpha-D-ribose 1-diphosphate (R02142, EC 2.4.2.8). Catalysed by hypoxanthine phosphoribosyltransferase: INQ41_09600.
* Xanthosine 5'-phosphate => Xanthosine. Xanthosine 5'-phosphate + H2O <=> Xanthosine + Orthophosphate (R02719, EC 3.1.3.5). Catalysed by 5'-nucleotidase: INQ41_07880; 5'/3'-nucleotidase: surE.
* P1,P4-Bis(5'-adenosyl)tetraphosphate => ADP. P1,P4-Bis(5'-adenosyl)tetraphosphate + H2O <=> 2 ADP (R00125, EC 3.6.1.41). Catalysed by bis(5'-nucleosyl)-tetraphosphatase (symmetrical): INQ41_10690.
* ATP => 3',5'-Cyclic AMP. ATP <=> 3',5'-Cyclic AMP + Diphosphate (R00089, EC 4.6.1.1). Catalysed by adenylate cyclase: INQ41_09455.
* Guanine => GMP. GMP + Diphosphate <=> Guanine + 5-Phospho-alpha-D-ribose 1-diphosphate (R01229, EC 2.4.2.8). Catalysed by hypoxanthine phosphoribosyltransferase: INQ41_09600.
* dGTP => dGMP. dGTP + H2O <=> dGMP + Diphosphate (R01855, EC 3.6.1.-). Catalysed by XTP/dITP diphosphohydrolase: rdgB (INQ41_03075).
* dGMP <=> Deoxyguanosine. dGMP + H2O <=> Deoxyguanosine + Orthophosphate (R01968, EC 3.1.3.5). Catalysed by 5'-nucleotidase: INQ41_07880; 5'/3'-nucleotidase: surE.
* dGMP <=> dGDP. ATP + dGMP <=> ADP + dGDP (R02090, EC 2.7.4.8). Catalysed by guanylate kinase: gmk.
* N6-Succino-2-amino-2'-deoxyadenylate => dZMP. N6-Succino-2-amino-2'-deoxyadenylate <=> dZMP + Fumarate (R12851, EC 4.3.2.2). Catalysed by adenylosuccinate lyase: purB.
* dZMP => dZDP. dZMP + ATP <=> dZDP + ADP (R12852, EC 2.7.4.8). Catalysed by guanylate kinase: gmk.
* dZDP => dZTP. dZDP + ATP <=> dZTP + ADP (R12853, EC 2.7.4.6). Catalysed by nucleoside-diphosphate kinase: ndk.
* GTP => Guanosine 3'-diphosphate 5'-triphosphate. ATP + GTP <=> AMP + Guanosine 3'-diphosphate 5'-triphosphate (R00429, EC 2.7.6.5). Catalysed by GTP pyrophosphokinase: INQ41_10855; GTP diphosphokinase / guanosine-3',5'-bis(diphosphate) 3'-diphosphatase: INQ41_03100.
* Guanosine 3'-diphosphate 5'-triphosphate <=> Guanosine 3',5'-bis(diphosphate). Guanosine 3'-diphosphate 5'-triphosphate + H2O <=> Guanosine 3',5'-bis(diphosphate) + Orthophosphate (R03409, EC 3.6.1.11, 3.6.1.40). Catalysed by exopolyphosphatase / guanosine-5'-triphosphate,3'-diphosphate pyrophosphatase: INQ41_09985.
* Guanosine 3',5'-bis(diphosphate) <=> GDP. Guanosine 3',5'-bis(diphosphate) + H2O <=> GDP + Diphosphate (R00336, EC 3.1.7.2). Catalysed by GTP diphosphokinase / guanosine-3',5'-bis(diphosphate) 3'-diphosphatase: INQ41_03100.
* GTP => 3',5'-Cyclic GMP. GTP <=> 3',5'-Cyclic GMP + Diphosphate (R00434, EC 4.6.1.1). Catalysed by adenylate cyclase: INQ41_09455.
* IDP <=> ITP. ATP + IDP <=> ADP + ITP (R00722, EC 2.7.4.6). Catalysed by nucleoside-diphosphate kinase: ndk.
* ITP => IMP. ITP + H2O <=> IMP + Diphosphate (R00720, EC 3.6.1.66). Catalysed by XTP/dITP diphosphohydrolase: rdgB.
* ADP-ribose => D-Ribose 5-phosphate. ADP-ribose + H2O <=> AMP + D-Ribose 5-phosphate (R01054, EC 3.6.1.13, 3.6.1.-). Catalysed by ADP-ribose diphosphatase: INQ41_10585; ADP compounds hydrolase: nudE (INQ41_10770).
* alpha-D-Ribose 1-phosphate <=> D-Ribose 5-phosphate (R01057, EC 5.4.2.2). Catalysed by phosphoglucomutase: INQ41_07145; phosphomannomutase / phosphoglucomutase: INQ41_00820.
* XTP => Xanthosine 5'-phosphate. XTP + H2O <=> Xanthosine 5'-phosphate + Diphosphate (R02720, EC 3.6.1.66). Catalysed by XTP/dITP diphosphohydrolase: rdgB.
* dIDP <=> dITP. ATP + dIDP <=> ADP + dITP (R03530, EC 2.7.4.6). Catalysed by nucleoside-diphosphate kinase: ndk.
* dITP => 2'-Deoxyinosine 5'-phosphate. dITP + H2O <=> 2'-Deoxyinosine 5'-phosphate + Diphosphate (R03531, EC 3.6.1.66). Catalysed by XTP/dITP diphosphohydrolase: rdgB.
* 3'-AMP => Adenosine. 3'-AMP + H2O <=> Adenosine + Orthophosphate (R01562, EC 3.1.3.6). Catalysed by 5'/3'-nucleotidase: surE.
* Guanosine 3'-phosphate => Guanosine. Guanosine 3'-phosphate + H2O <=> Guanosine + Orthophosphate (R02148, EC 3.1.3.6). Catalysed by 5'/3'-nucleotidase: surE.

## Modules complete in this genome
* De novo purine biosynthesis, PRPP + glutamine => IMP (M00048)
* Adenine ribonucleotide biosynthesis, IMP => ADP,ATP (M00049)
* Guanine ribonucleotide biosynthesis, IMP => GDP,GTP (M00050)
* Deoxyribonucleotide biosynthesis, ADP/GDP/CDP/UDP => dATP/dGTP/dCTP/dUTP (M00053)
* PRPP biosynthesis, ribose-5P => PRPP (M00005)
